A KEGG organism pathway
Organism: Moraxella bovis (Prokaryotes > Bacteria > other Gammaproteobacteria > Moraxella)
Genes are placed on KEGG's reference pathway by orthology. The organism may not use every step.

Reaction sequence 1:
1) Phosphoenolpyruvate + D-Erythrose 4-phosphate => 2-Dehydro-3-deoxy-D-arabino-heptonate 7-phosphate. Phosphoenolpyruvate + D-Erythrose 4-phosphate + H2O <=> 2-Dehydro-3-deoxy-D-arabino-heptonate 7-phosphate + Orthophosphate (R01826, EC 2.5.1.54). Catalysed by 3-deoxy-7-phosphoheptulonate synthase: DQF64_04290.
2) 2-Dehydro-3-deoxy-D-arabino-heptonate 7-phosphate => 3-Dehydroquinate. 2-Dehydro-3-deoxy-D-arabino-heptonate 7-phosphate <=> 3-Dehydroquinate + Orthophosphate (R03083, EC 4.2.3.4). Catalysed by 3-dehydroquinate synthase: DQF64_03410.
3) 3-Dehydroquinate <=> 3-Dehydroshikimate. 3-Dehydroquinate <=> 3-Dehydroshikimate + H2O (R03084, EC 4.2.1.10). Catalysed by 3-dehydroquinate dehydratase II: aroQ (DQF64_08235).
4) 3-Dehydroshikimate <=> Shikimate. Shikimate + NADP+ <=> 3-Dehydroshikimate + NADPH + H+ (R02413, EC 1.1.1.25). Catalysed by shikimate dehydrogenase: DQF64_12770.
5) Shikimate => Shikimate 3-phosphate. ATP + Shikimate <=> ADP + Shikimate 3-phosphate (R02412, EC 2.7.1.71). Catalysed by shikimate kinase: DQF64_03405.
6) Shikimate 3-phosphate <=> 5-O-(1-Carboxyvinyl)-3-phosphoshikimate. Phosphoenolpyruvate + Shikimate 3-phosphate <=> Orthophosphate + 5-O-(1-Carboxyvinyl)-3-phosphoshikimate (R03460, EC 2.5.1.19). Catalysed by 3-phosphoshikimate 1-carboxyvinyltransferase: aroA (DQF64_04025).
7) 5-O-(1-Carboxyvinyl)-3-phosphoshikimate => Chorismate. 5-O-(1-Carboxyvinyl)-3-phosphoshikimate <=> Chorismate + Orthophosphate (R01714, EC 4.2.3.5). Catalysed by chorismate synthase: DQF64_07160.

Reaction sequence 2:
1) Chorismate => Anthranilate. Chorismate + Ammonia <=> Anthranilate + Pyruvate + H2O (R00985, EC 4.1.3.27). Catalysed by anthranilate synthase component I: trpE (DQF64_11990); anthranilate synthase component II: DQF64_05070. Alternatively: Chorismate + L-Glutamine <=> Anthranilate + Pyruvate + L-Glutamate (R00986, EC 4.1.3.27). Catalysed by anthranilate synthase component I: trpE; anthranilate synthase component II: DQF64_05070.
2) Anthranilate <=> N-(5-Phospho-D-ribosyl)anthranilate. N-(5-Phospho-D-ribosyl)anthranilate + Diphosphate <=> Anthranilate + 5-Phospho-alpha-D-ribose 1-diphosphate (R01073, EC 2.4.2.18). Catalysed by anthranilate phosphoribosyltransferase: trpD (DQF64_05065).
3) N-(5-Phospho-D-ribosyl)anthranilate <=> 1-(2-Carboxyphenylamino)-1-deoxy-D-ribulose 5-phosphate (R03509, EC 5.3.1.24). Catalysed by phosphoribosylanthranilate isomerase: DQF64_11420.
4) 1-(2-Carboxyphenylamino)-1-deoxy-D-ribulose 5-phosphate <=> Indoleglycerol phosphate. 1-(2-Carboxyphenylamino)-1-deoxy-D-ribulose 5-phosphate <=> Indoleglycerol phosphate + CO2 + H2O (R03508, EC 4.1.1.48). Catalysed by indole-3-glycerol phosphate synthase: DQF64_05060.
5) Indoleglycerol phosphate <=> L-Tryptophan. L-Serine + Indoleglycerol phosphate <=> L-Tryptophan + D-Glyceraldehyde 3-phosphate + H2O (R02722, EC 4.2.1.20). Catalysed by tryptophan synthase alpha chain: DQF64_11375; tryptophan synthase beta chain: trpB (DQF64_11385).

Reaction sequence 3:
1) Chorismate <=> Prephenate (R01715, EC 5.4.99.5). Catalysed by chorismate mutase / prephenate dehydratase: DQF64_03985.
2) Prephenate => Phenylpyruvate. Prephenate <=> Phenylpyruvate + H2O + CO2 (R01373, EC 4.2.1.51). Catalysed by chorismate mutase / prephenate dehydratase: DQF64_03985.
3) Phenylpyruvate <=> L-Phenylalanine. L-Phenylalanine + 2-Oxoglutarate <=> Phenylpyruvate + L-Glutamate (R00694, EC 2.6.1.57, 2.6.1.9). Catalysed by histidinol-phosphate aminotransferase: DQF64_00575; aromatic-amino-acid transaminase: DQF64_13805.

Further reactions:
  3-(4-Hydroxyphenyl)pyruvate <=> L-Tyrosine. L-Tyrosine + 2-Oxoglutarate <=> 3-(4-Hydroxyphenyl)pyruvate + L-Glutamate (R00734, EC 2.6.1.57, 2.6.1.9). Catalysed by histidinol-phosphate aminotransferase: DQF64_00575; aromatic-amino-acid transaminase: DQF64_13805.
  Prephenate => L-Arogenate. Oxaloacetate + L-Arogenate <=> L-Aspartate + Prephenate (R01731, EC 2.6.1.57). Catalysed by aromatic-amino-acid transaminase: DQF64_13805.
  L-Arogenate => L-Phenylalanine. L-Arogenate <=> L-Phenylalanine + H2O + CO2 (R00691, EC 4.2.1.51). Catalysed by chorismate mutase / prephenate dehydratase: DQF64_03985.
  Indoleglycerol phosphate <=> Indole. Indoleglycerol phosphate <=> Indole + D-Glyceraldehyde 3-phosphate (R02340, EC 4.2.1.20). Catalysed by tryptophan synthase alpha chain: DQF64_11375; tryptophan synthase beta chain: trpB.
  Indole => L-Tryptophan. L-Serine + Indole <=> L-Tryptophan + H2O (R00674, EC 4.2.1.20). Catalysed by tryptophan synthase alpha chain: DQF64_11375; tryptophan synthase beta chain: trpB.

This pathway is Phenylalanine, tyrosine and tryptophan biosynthesis - Moraxella bovis.
KEGG pathway mboi00400
Class: Metabolism > Amino acid metabolism

Modules complete in this genome:
  Shikimate pathway, phosphoenolpyruvate + erythrose-4P => chorismate (M00022)
  Tryptophan biosynthesis, chorismate => tryptophan (M00023)
  Phenylalanine biosynthesis, chorismate => phenylpyruvate => phenylalanine (M00024)
